Aminoacyl-tRNA synthetases in Halosimplex rubrum R27

Genome GCF_013415885.1 (Euryarchaeota); 21 of 26 orthologous groups present.

- AlaS, Alanyl-tRNA synthetase (COG0013; EC 6.1.1.7): HZS55_RS02215 (WP_179910134.1, 924 aa)
- AsnS, Aspartyl/asparaginyl-tRNA synthetase (COG0017; EC 6.1.1.22): HZS55_RS08755 (WP_179911304.1, 434 aa)
- ArgS, Arginyl-tRNA synthetase (COG0018; EC 6.1.1.19): HZS55_RS01655 (WP_179910030.1, 587 aa)
- CysS, Cysteinyl-tRNA synthetase (COG0215; EC 6.1.1.16): HZS55_RS09880 (WP_179911511.1, 494 aa)
- GatA, Asp-tRNAAsn/Glu-tRNAGln amidotransferase A subunit or related amidase (COG0154; EC 6.3.5.7): HZS55_RS09420 (WP_179911426.1, 453 aa), HZS55_RS12270 (WP_179907947.1, 430 aa)
- GatB, Asp-tRNAAsn/Glu-tRNAGln amidotransferase B subunit (COG0064): HZS55_RS08795 (WP_179911312.1, 496 aa)
- GatC, Asp-tRNAAsn/Glu-tRNAGln amidotransferase C subunit (COG0721): HZS55_RS12275 (WP_179907948.1, 94 aa)
- GRS1, Glycyl-tRNA synthetase (COG0423; EC 6.1.1.14): HZS55_RS03730 (WP_179910405.1, 599 aa)
- HisS, Histidyl-tRNA synthetase (COG0124; EC 6.1.1.21): HZS55_RS05170 (WP_179910665.1, 436 aa)
- IleS, Isoleucyl-tRNA synthetase (COG0060; EC 6.1.1.5): HZS55_RS00455 (WP_179909808.1, 1089 aa)
- LeuS, Leucyl-tRNA synthetase (COG0495; EC 6.1.1.4): HZS55_RS04845 (WP_179910605.1, 928 aa), HZS55_RS18080 (WP_179908960.1, 897 aa)
- LysS, Lysyl-tRNA synthetase (class I) (COG1384; EC 6.1.1.6): HZS55_RS05220 (WP_179910675.1, 622 aa)
- MetG, Methionyl-tRNA synthetase (COG0143; EC 6.1.1.10): HZS55_RS08880 (WP_179911329.1, 705 aa)
- PheS, Phenylalanyl-tRNA synthetase alpha subunit (COG0016; EC 6.1.1.20): HZS55_RS04585 (WP_179910562.1, 509 aa)
- PheT, Phenylalanyl-tRNA synthetase beta subunit (COG0072; EC 6.1.1.20): HZS55_RS04590 (WP_179910563.1, 610 aa)
- ProS, Prolyl-tRNA synthetase (COG0442; EC 6.1.1.15): HZS55_RS11500 (WP_179907809.1, 484 aa)
- SerS, Seryl-tRNA synthetase (COG0172; EC 6.1.1.11): HZS55_RS00545 (WP_179909826.1, 460 aa), HZS55_RS04515 (WP_179910548.1, 149 aa)
- TrpS, Tryptophanyl-tRNA synthetase (COG0180; EC 6.1.1.2): HZS55_RS03100 (WP_179910293.1, 412 aa), HZS55_RS03605 (WP_179910382.1, 362 aa), HZS55_RS04570 (WP_179910559.1, 546 aa)
- TyrS, Tyrosyl-tRNA synthetase (COG0162; EC 6.1.1.1): HZS55_RS20020 (WP_179909308.1, 344 aa)
- ThrS, Threonyl-tRNA synthetase (COG0441; EC 6.1.1.3): HZS55_RS02805 (WP_179910238.1, 663 aa), HZS55_RS13440 (WP_179908171.1, 622 aa)
- ValS, Valyl-tRNA synthetase (COG0525; EC 6.1.1.9): HZS55_RS13185 (WP_179908123.1, 906 aa)
Not found in this genome: AspS (COG0173), GlyS (COG0751), GlyQ (COG0752), LysU (COG1190), SepRS (COG2024)
